RNA processing > RNA modification > mRNA methylation > N6-methylated AMP degradation
Selaginella moellendorffii, MapMan bin assignment (PLAZA 5.0)

Identifier: 16.5.8.4
Parent bin: RNA processing > RNA modification > mRNA methylation
Child terms with annotated genes: RNA processing > RNA modification > mRNA methylation > N6-methylated AMP degradation > N6-methylated-AMP deaminase (MAPDA/ADAL) (1)

RNA processing > RNA modification > mRNA methylation > N6-methylated AMP degradation > N6-methylated-AMP deaminase (MAPDA/ADAL) (1):
SMO343G0036
